Organism: Bipolaris sorokiniana ND90Pr. Proteins placed by automatic annotation (unreviewed entries).

Sub-pathway: myo-inositol from D-glucose 6-phosphate
Step 1 of 2: inositol-3-phosphate synthase (EC 5.5.1.4). Genes: COCSADRAFT_88309 (M2T833)
  D-glucose 6-phosphate = 1D-myo-inositol 3-phosphate [RHEA:10716]
Step 2 of 2: inositol-phosphate phosphatase (EC 3.1.3.25). Genes: COCSADRAFT_163363 (M2S114), COCSADRAFT_32664 (M2T6J6)
  a myo-inositol phosphate + H2O = myo-inositol + phosphate [RHEA:24056]

Pathway: myo-inositol biosynthesis (polyol metabolism) in Bipolaris sorokiniana ND90Pr.
